A pathway in Equus caballus.

Steps of the pathway (the order is not curated; it follows the arrows of the diagram):
1. Ca²⁺ [endoplasmic reticulum] -- Ca²⁺ [endoplasmic reticulum]
2. Ca²⁺ [endoplasmic reticulum] stimulates TNNC1:TNNC2:TNNI1:TNNI2:TNNI3:TNNT1:TNNT2:TNNT3 complex
3. TNNC1:TNNC2:TNNI1:TNNI2:TNNI3:TNNT1:TNNT2:TNNT3 complex binds (TPM1, TPM3, TPM2, TPM4)
4. (TPM1, TPM3, TPM2, TPM4) binds (ACTA1, ACTC1, ACTG1, ACTA2, ACTB, ACTG2)
5. (ACTA1, ACTC1, ACTG1, ACTA2, ACTB, ACTG2) binds Myosin
6. Caffeine stimulates (RYR1, RYR2, RYR3)
7. (RYR1, RYR2, RYR3) catalyses RYR2 [endoplasmic reticulum]

Also drawn, without a connecting line: MYL1; MYL2; MYH1; MYH2; MYL3; MYLPF (MYL11); MYH3; MYH4; MYH16; MYH7; MYH8; MYH13; Excitation contraction coupling; Diaphragmatic contractility; Inotropy; Chronotropy; MYH11; MYL6; MYL9

Gene products (36): RYR1, RYR2, RYR3, TPM1, TPM3, TPM2, TPM4, ACTA1, ACTC1, ACTG1, ACTA2, ACTB, ACTG2, MYH1, MYH3, MYH16, MYH7, MYH2, MYH4, MYH8, MYH13, MYL1, MYL3, MYL2, MYL11, MYH11, MYL9, MYL6, TNNC1, TNNC2, TNNI1, TNNI2, TNNI3, TNNT1, TNNT2, TNNT3

Small molecules: Caffeine (CHEBI:27732), Ca²⁺ (CHEBI:29108)

This is the pathway: Caffeine in myocytes
Equus caballus pathway, WikiPathways WP5603
This pathway was inferred from Homo sapiens pathway WP5603.gpml (WP5603_r142308) with a 85.0% conversion rate.
Classified as: smooth muscle cell; cell of skeletal muscle; cardiac muscle cell; muscle cell

Caffeine promotes intracellular calcium release by activating ryanodine receptors on the sarcoplasmic reticulum of skeletal and smooth muscle, enhancing muscle contraction.  Inspired by Figure 1 in Kumar and Lipshultz, 2019.

Linked pathways: Blood vessels; Neurons; Myocytes
Diagram labels: Mechanism of action of caffeine on:; Skeletal muscle cell; Myocyte; Myosin heavy chain; Myosin light chain; Caffeine boosts muscle contraction by increasing calcium release from the sarcoplasmic reticulum.; Ryanodine receptor; Cardiac muscle cell; Myofilament; Troponin; Tropomyosin; Actin; Smooth muscle cell
Notes on components:
- RYR1: "RyR" in source
- RYR2: "RyR" in source
- RYR3: "RyR" in source
- TPM1: "TM" in source
- TPM3: "TM" in source
- TPM2: "TM" in source
- TPM4: "TM" in source
- ACTA1: "A" in source
- ACTC1: "A" in source
- ACTG1: "A" in source
- ACTA2: "A" in source
- ACTB: "A" in source
- ACTG2: "A" in source
- MYH1: "M" in source
- MYH3: "M" in source
- MYH16: "M" in source
- MYH7: "M" in source
- MYH2: "M" in source
- MYH4: "M" in source
- MYH8: "M" in source
- MYH13: "M" in source
- MYL1: "M" in source
- MYL3: "M" in source
- MYL2: "M" in source
- MYLPF (MYL11): "M" in source
- MYH11: "M" in source
- MYL9: "M" in source
- MYL6: "M" in source
References:
- Kumar VHS et al. (2019) Caffeine and Clinical Outcomes in Premature Neonates. Children (Basel). PMID 31653108